EMBL GEMs Herbidospora mongoliensis NBRC 105882: Fatty acid activation
Organism: Herbidospora mongoliensis NBRC 105882
6 reactions and 6 genes.
The model file names no subsystems; reactions are grouped by the subsystem or pathway that their identifiers have in BiGG, VMH, KEGG or MetaCyc, so a group may be only a fragment of its pathway.

reaction | equation | compartment | EC | gene rule | PMID
Fatty acid  CoA ligase  hexadecanoate | ATP + Coenzyme A + Hexadecanoate (n-C16:0) -> AMP + Palmitoyl-CoA (n-C16:0CoA) + Diphosphate | cytosol | 6.2.1.3 | WP_066362336.1 or WP_066364452.1 or WP_066368188.1 or WP_066368520.1 or WP_066372886.1 or WP_066374534.1 | -
Fatty acid  CoA ligase  hexadecenoate | ATP + Coenzyme A + Hexadecenoate (n-C16:1) -> AMP + Hexadecenoyl-CoA (n-C16:1CoA) + Diphosphate | cytosol | - | WP_066364452.1 or WP_066368520.1 or WP_066372886.1 or WP_066374534.1 | -
Fatty acid  CoA ligase  octadecanoate | ATP + Coenzyme A + Octadecanoate (n-C18:0) -> AMP + Diphosphate + Stearoyl-CoA (n-C18:0CoA) | cytosol | 6.2.1.3 | WP_066368520.1 | -
Fatty acid  CoA ligase  octadecenoate | ATP + Coenzyme A + Octadecenoate (n-C18:1) -> AMP + Octadecenoyl-CoA (n-C18:1CoA) + Diphosphate | cytosol | - | WP_066364452.1 or WP_066368520.1 or WP_066372886.1 or WP_066374534.1 | -
Fatty-acid--CoA ligase | ATP + Coenzyme A + Arachidic acid -> AMP + Diphosphate + Arachidyl coenzyme A | cytosol | - | WP_066368520.1 | -
Fatty-acid--CoA ligase (octanoate) | ATP + Coenzyme A + Octanoate (n-C8:0) -> AMP + Octanoyl-CoA (n-C8:0CoA) + Diphosphate | cytosol | 6.2.1.3 | WP_066368520.1 | -

Genes: WP_066362336.1, WP_066364452.1, WP_066368188.1, WP_066368520.1, WP_066372886.1, WP_066374534.1